A KEGG organism pathway
Organism: Orcinus orca (killer whale) (Eukaryotes > Animals > Mammals > Artiodactyla)
Projected from a reference pathway through KEGG orthologs, so not all of it need apply to this organism.

Interactions and regulation (reference wiring, genes placed by orthology):
  Key: -> activation, -| inhibition, => induced expression, =| repressed expression, --- binding, -+- dissociation, ..> indirect effect, -/- lost interaction, ... state change.
  RORA/RORB/RORC is linked to NFIL3, BMAL1 and CRY1/CRY2 (relation type not given)
  CREB1 is linked to PER1/PER2/PER3 (relation type not given)
  NR1D1/NR1D2 is linked to NFIL3, BMAL1 and CRY1/CRY2 (relation type not given)
  NFIL3 is linked to RORA/RORB/RORC, NR1D1/NR1D2 and PER1/PER2/PER3 (relation type not given)
  BHLHE40/BHLHE41 is linked to BMAL1 (relation type not given)
  DBP is linked to RORA/RORB/RORC, NR1D1/NR1D2 and PER1/PER2/PER3 (relation type not given)
  The complex of CRY1/CRY2 + PER2 + CSNK1D/CSNK1E is linked to the complex of BMAL1 + CLOCK/NPAS2 (relation type not given)
  The complex of BMAL1 + CLOCK/NPAS2 is linked to CRY1/CRY2, PER1/PER2/PER3, BHLHE40/BHLHE41, DBP and NR1D1/NR1D2 (relation type not given)
  CSNK1D/CSNK1E is linked to PER1/PER2/PER3 (relation type not given)
  The complex of RBX1 group (RBX1, CUL1, SKP1, 101289349 [RBX1], 101276725 [CUL1]) + FBXW11/BTRC is linked to PER1/PER2/PER3 (relation type not given)
  The complex of RBX1 group + FBXL21P is linked to CRY1/CRY2 (relation type not given)
  FBXL21P is linked to FBXL3 (relation type not given)
  The complex of RBX1 group + FBXL3 is linked to CRY1/CRY2 (relation type not given)
  PRKAA1 group (PRKAA1, PRKAA2, PRKAB2, PRKAB1, PRKAG1, PRKAG2, PRKAG3) is linked to CRY1/CRY2 (relation type not given)

Genes:
  CLOCK (101289553): circadian locomoter output cycles protein kaput isoform X1 [K02223; EC 2.3.1.48]
  CRY1 (101281397): cryptochrome [K02295]
  CRY2 (101283290): cryptochrome [K02295]
  BMAL1 (101273891): basic helix-loop-helix ARNT-like protein 1 isoform X1 [K02296]
  PER2 (101270576): period circadian protein 2 [K02633]
  SKP1 (101289355): S-phase kinase-associated protein 1 [K03094]
  101276725: cullin-1-like [K03347]
  CUL1 (101280362): cullin-1 [K03347]
  FBXW11 (101276846): F-box/WD repeat-containing protein 11 isoform X2 [K03362]
  BTRC (101286442): F-box/WD repeat-containing protein 1A isoform X3 [K03362]
  NR1D1 (101287943): nuclear receptor subfamily 1 group D member 1 [K03728]
  BHLHE40 (101283349): class E basic helix-loop-helix protein 40 [K03729]
  BHLHE41 (101274669): class E basic helix-loop-helix protein 41 [K03730]
  RBX1 (101287254): E3 ubiquitin-protein ligase RBX1 [K03868; EC 2.3.2.32]
  101289349: RING-box protein 1-like [K03868; EC 2.3.2.32]
  CREB1 (101287685): cyclic AMP-responsive element-binding protein 1 isoform X2 [K05870]
  PRKAA1 (101287451): 5'-AMP-activated protein kinase catalytic subunit alpha-1 isoform X1 [K07198; EC 2.7.11.31]
  PRKAA2 (101290391): 5'-AMP-activated protein kinase catalytic subunit alpha-2 isoform X1 [K07198; EC 2.7.11.31]
  PRKAB2 (101270605): 5'-AMP-activated protein kinase subunit beta-2 isoform X2 [K07199]
  PRKAB1 (101289338): 5'-AMP-activated protein kinase subunit beta-1 [K07199]
  PRKAG1 (101269890): 5'-AMP-activated protein kinase subunit gamma-1 isoform X2 [K07200]
  PRKAG2 (101286740): 5'-AMP-activated protein kinase subunit gamma-2 isoform X1 [K07200]
  PRKAG3 (101288264): 5'-AMP-activated protein kinase subunit gamma-3 [K07200]
  NR1D2 (101271268): nuclear receptor subfamily 1 group D member 2 isoform X1 [K08531]
  RORA (101280408): nuclear receptor ROR-alpha isoform X1 [K08532]
  RORB (101270960): nuclear receptor ROR-beta [K08533]
  RORC (101284638): nuclear receptor ROR-gamma isoform X4 [K08534]
  CSNK1D (101280075): casein kinase I isoform X5 [K08959; EC 2.7.11.1]
  CSNK1E (101278432): casein kinase I isoform X1 [K08960; EC 2.7.11.1]
  NPAS2 (101280004): neuronal PAS domain-containing protein 2 isoform X3 [K09026]
  DBP (101289641): D site-binding protein isoform X1 [K09056]
  NFIL3 (101283080): nuclear factor interleukin-3-regulated protein [K09059]
  FBXL3 (101283678): F-box/LRR-repeat protein 3 isoform X1 [K10269]
  FBXL21P (101283116): F-box/LRR-repeat protein 21 [K10287]
  PER1 (101280819): period circadian protein 1 [K21944]
  PER3 (101282152): period circadian protein 3 [K21945]

This pathway is Circadian rhythm - Orcinus orca (killer whale).
KEGG pathway oor04710
Class: Organismal Systems > Environmental adaptation
